L-arginine biosynthesis I (via L-ornithine)

Organism: Panicum hallii
Source: PhalliiCyc enzyme list, placed on PMN pathways by enzyme name (computationally predicted pathway/genome database)

Identifier: ARGSYN-PWY
Pathway class: L-arginine Biosynthesis
Sub-pathways: L-ornithine biosynthesis I
Linked pathways: L-glutamate -> L-glutamate Biosynthesis; L-aspartate -> L-aspartate biosynthesis
Evidence in the reference record: computational

Summary (from the reference record of this pathway):
In bacteria, fungi and plants, arginine is synthesized from ornithine. Ornithine can be formed either from the liner pathway (depicted here), or from the cyclic pathway (arginine biosynthesis II (acetyl cycle)). In the linear pathway, acetylornithine deacetylase (NAOD) is required for releasing ornithine from acetylornithine. NAOD activity has not been reported in plants. In the cyclic pathway, acetylornithine:N-acetylglutamate actyltransferase is required for releasing ornithine from acetylornithine. Arabidopsis homologs have been identified for catalyzing each of the steps in arginine biosynthesis. Yet, none has been demonstrated with enzyme activity experimentally.

Reactions in order:
1. 2 ATP + L-glutamine + hydrogen carbonate + H2O => L-glutamate + carbamoyl phosphate + 2 ADP + phosphate + 2 H+ (EC 6.3.5.5; CARBPSYN-RXN)
   enzyme: carbamoyl phosphate synthetase, encoded by Pahal.1G366200, Pahal.5G273300
[L-ornithine biosynthesis I]
2. acetyl-CoA + L-glutamate => N-acetyl-L-glutamate + coenzyme A + H+ (EC 2.3.1.1; N-ACETYLTRANSFER-RXN)
   enzyme: N-acetylglutamate synthase, encoded by Pahal.2G429300, Pahal.9G415500, Pahal.9G511200, Pahal.9G143000
3. N-acetyl-L-glutamate + ATP => N-acetylglutamyl-phosphate + ADP (EC 2.7.2.8; ACETYLGLUTKIN-RXN)
   enzyme: acetylglutamate kinase, encoded by Pahal.1G334000, Pahal.7G243600
4. H+ + N-acetylglutamyl-phosphate + NADPH => N-acetyl-L-glutamate 5-semialdehyde + NADP+ + phosphate (EC 1.2.1.38; N-ACETYLGLUTPREDUCT-RXN)
   enzyme: N-acetylglutamylphosphate reductase, encoded by Pahal.9G165500
5. L-glutamate + N-acetyl-L-glutamate 5-semialdehyde <=> N-acetyl-L-ornithine + 2-oxoglutarate (EC 2.6.1.11; ACETYLORNTRANSAM-RXN)
   enzyme: N-acetylornithine aminotransferase, encoded by Pahal.3G105300
6. N-acetyl-L-ornithine + H2O => L-ornithine + acetate (EC 3.5.1.16; ACETYLORNDEACET-RXN)
   enzyme: acetylornithine deacetylase, encoded by Pahal.1G354700
7. L-ornithine + carbamoyl phosphate <=> H+ + L-citrulline + phosphate (EC 2.1.3.3; ORNCARBAMTRANSFER-RXN)
   enzyme: ornithine carbamoyltransferase, encoded by Pahal.1G363500
   follows step 1
8. L-aspartate + L-citrulline + ATP => H+ + L-arginino-succinate + diphosphate + AMP (EC 6.3.4.5; ARGSUCCINSYN-RXN)
   enzyme: argininosuccinate synthase, encoded by Pahal.3G064100
9. L-arginino-succinate => L-arginine + fumarate (EC 4.3.2.1; ARGSUCCINLYA-RXN)
   enzyme: argininosuccinate lyase, encoded by Pahal.2G359800, Pahal.9G492800

Genes (15): Pahal.1G366200, Pahal.5G273300, Pahal.2G429300, Pahal.9G415500, Pahal.9G511200, Pahal.9G143000, Pahal.1G334000, Pahal.7G243600, Pahal.9G165500, Pahal.3G105300, Pahal.1G354700, Pahal.1G363500, Pahal.3G064100, Pahal.2G359800, Pahal.9G492800
